One subsystem of 2838238.5 (emmamglass/PATHGENN), a genome-scale metabolic model of Leptospira sp. mild_001: 14 reactions and 17 genes.
The model file names no subsystems; reactions are grouped by the subsystem or pathway that their identifiers have in BiGG, VMH, KEGG or MetaCyc, so a group may be only a fragment of its pathway.
Identifiers like lil:LA_2570 are KEGG genes, often of other species, which seem to stand in for this genome's matching genes.

1. Acetolactate Synthase, EC 2.2.1.6
   2 Pyruvate + H+ -> ALCTT + CO2  (cytosol)
   Genes: lil:LA_2570 or rub:GBA63_11955 or lil:LA_2569 or lic:LIC_12764

2. 2,3-Dihydroxy-3-Methylbutanoate:Nadp+ Oxidoreductase (Isomerizing), EC 1.1.1.86
   NADPH + H+ + ALCTT <-> 2,3-Dihydroxy-isovalerate + NADP  (cytosol)
   Genes: lil:LA_4242

3. 2,3-Dihydroxy-3-methylbutanoate hydro-lyase, EC 4.2.1.9
   2,3-Dihydroxy-isovalerate -> H2O + 3-Methyl-2-oxobutanoate  (cytosol)
   Genes: lil:LA_2959

4. 3-CH3-2-OXOBUTANOATE-OH-CH3-XFER-RXN, EC 2.1.2.11
   H2O + 3-Methyl-2-oxobutanoate + 5-10-Methylenetetrahydrofolate <-> 2-Dehydropantoate + Tetrahydrofolate  (cytosol)
   Genes: lil:LA_3958

5. (R)-Pantoate:NADP+ 2-oxidoreductase, EC 1.1.1.169
   NADP + Pantoate <-> NADPH + H+ + 2-Dehydropantoate  (cytosol)
   Genes: lil:LA_3613 or sdz:Asd1617_00381 or lil:LA_2190

6. CoA:apo-[acyl-carrier-protein] pantetheinephosphotransferase, EC 2.7.8.-, 2.7.8.7
   apo-ACP + CoA <-> Adenosine 3-5-bisphosphate + ACP  (cytosol)
   Genes: lil:LA_3302

7. ATP:pantothenate 4'-phosphotransferase, EC 2.7.1.33, 2.7.1.34
   Pantetheine + ATP <-> Phosphopantetheine + ADP + H+  (cytosol)
   Genes: lil:LA_0833

8. Dephospho-CoA nucleotidohydrolase, EC 3.6.1.9
   Dephospho-CoA + H2O <-> Phosphopantetheine + AMP + 2 H+  (cytosol)
   Genes: pdag:4362423_01603

9. Pantetheine-Phosphate Adenylyltransferase, EC 2.7.7.3
   ATP + Phosphopantetheine -> PPi + Dephospho-CoA  (cytosol)
   Genes: lil:LA_4167

10. Dephospho-Coa Kinase, EC 2.7.1.24
   ATP + Dephospho-CoA -> ADP + CoA + H+  (cytosol)
   Genes: lil:LA_3863

11. ATP:pantothenate 4'-phosphotransferase, EC 2.7.1.33
   ATP + PAN <-> ADP + H+ + 4-phosphopantothenate  (cytosol)
   Genes: lil:LA_0833

12. (R)-4'-Phosphopantothenate:L-Cysteine Ligase, EC 6.3.2.5
   4-phosphopantothenate + CTP + L-Cysteine -> PPi + CMP + 2 H+ + (R)-4'-Phosphopantothenoyl-L-cysteine  (cytosol)
   Genes: lis:LIL_13241

13. N-[(R)-4'-Phosphopantothenoyl]-L-cysteine carboxy-lyase, EC 4.1.1.36
   (R)-4'-Phosphopantothenoyl-L-cysteine + H+ -> CO2 + Phosphopantetheine  (cytosol)
   Genes: lil:LA_3936

14. ATP:pantothenate 4'-phosphotransferase, EC 2.7.1.33
   N-Pantothenoylcysteine + ATP <-> ADP + H+ + (R)-4'-Phosphopantothenoyl-L-cysteine  (cytosol)
   Genes: lil:LA_0833

Subsystem: Pantothenate and CoA biosynthesis